Erythritol degradation in Nitratireductor mangrovi

Class: Carbohydrate metabolism. Proteins placed by automatic annotation (unreviewed entries).

Member: L-erythrulose-1-phosphate isomerase (EC 5.3.1.33). Genes: tpiA (FQ775_19925, A0A5B8L3H8)
  L-erythrulose 1-phosphate = D-erythrulose 4-phosphate [RHEA:49588]
